Organism: Rattus norvegicus (translated from human by orthology)
Evidence: text mining, prediction, high-throughput screens or automatic expansion of pathway diagrams; not curated as such by hand

Text-mined or predicted regulation:
Transcription factors without a cited paper, each regulates transcription of [this gene product]: A0A8I5ZMQ8, Foxa1, Mitf, Zfp263 [PAZAR, DoRothEA confidence D]; Ep300 [ENCODE-distal]; Tfap2c [ARACNe-GTEx, PAZAR, DoRothEA confidence D]

Target: A6J9J7
Identifier: A6J9J7